N-Glycan biosynthesis - Pogona vitticeps (central bearded dragon)
KEGG pathway pvt00510
Organism: Pogona vitticeps (central bearded dragon) (Eukaryotes > Animals > Reptiles > Squamata)
Derived from the reference map by orthology, which does not show that the pathway is active here.
Class: Metabolism > Glycan biosynthesis and metabolism

N-glycans or asparagine-linked glycans are major constituents of glycoproteins in eukaryotes. N-glycans are covalently attached to asparagine with the consensus sequence of Asn-X-Ser/Thr by an N-glycosidic bond, GlcNAc b1- Asn. Biosynthesis of N-glycans begins on the cytoplasmic face of the ER membrane with the transferase reaction of UDP-GlcNAc and the lipid-like precursor P-Dol (dolichol phosphate) to generate GlcNAc a1- PP-Dol. After sequential addition of monosaccharides by ALG glycosyltransferases, the N-glycan precursor is attached by the OST (oligosaccharyltransferase) complex to the polypeptide chain that is being synthesized and translocated through the ER membrane. The protein-bound N-glycan precursor is subsequently trimmed, extended, and modified in the ER and Golgi by a complex series of reactions catalyzed by membrane-bound glycosidases and glycosyltransferases. N-glycans thus synthesized are classified into three types: high-mannose type, complex type, and hybrid type. Defects in N-glycan biosynthesis lead to a variety of human diseases known as congenital disorders of glycosylation.

## N-glycan precursor biosynthesis (module M00055, complete in this genome)
1) Dolichyl phosphate => N-Acetyl-D-glucosaminyldiphosphodolichol. UDP-N-acetyl-alpha-D-glucosamine + Dolichyl phosphate <=> UMP + N-Acetyl-D-glucosaminyldiphosphodolichol (R05969, EC 2.7.8.15). Catalysed by UDP-N-acetylglucosamine--dolichyl-phosphate N-acetylglucosaminephosphotransferase: DPAGT1 (110079428).
2) N-Acetyl-D-glucosaminyldiphosphodolichol => N,N'-Chitobiosyldiphosphodolichol. UDP-N-acetyl-D-glucosamine + N-Acetyl-D-glucosaminyldiphosphodolichol <=> UDP + N,N'-Chitobiosyldiphosphodolichol (R05970, EC 2.4.1.141). Catalysed by beta-1,4-N-acetylglucosaminyltransferase: ALG13 (110074353); beta-1,4-N-acetylglucosaminyltransferase: ALG14 (110076479).
3) N,N'-Chitobiosyldiphosphodolichol => (GlcNAc)2 (Man)1 (PP-Dol)1. GDP-D-mannose + N,N'-Chitobiosyldiphosphodolichol <=> GDP + G00003 (R05972, EC 2.4.1.142). Catalysed by beta-1,4-mannosyltransferase: ALG1 (110085605).
4) (GlcNAc)2 (Man)1 (PP-Dol)1 => (GlcNAc)2 (Man)2 (PP-Dol)1. GDP-D-mannose + G00003 <=> GDP + G00004 (R05973, EC 2.4.1.132). Catalysed by alpha-1,3/alpha-1,6-mannosyltransferase: ALG2 (110086078).
5) (GlcNAc)2 (Man)2 (PP-Dol)1 => (GlcNAc)2 (Man)3 (PP-Dol)1. GDP-D-mannose + G00004 <=> GDP + G00005 (R06238, EC 2.4.1.257). Catalysed by alpha-1,3/alpha-1,6-mannosyltransferase: ALG2.
6) (GlcNAc)2 (Man)3 (PP-Dol)1 => (GlcNAc)2 (Man)4 (PP-Dol)1. G00005 + GDP-D-mannose <=> G10526 + GDP (R06127, EC 2.4.1.131). Catalysed by alpha-1,2-mannosyltransferase: ALG11 (110076145).
7) (GlcNAc)2 (Man)4 (PP-Dol)1 => (GlcNAc)2 (Man)5 (PP-Dol)1. G10526 + GDP-D-mannose <=> G00006 + GDP (R06128, EC 2.4.1.131). Catalysed by alpha-1,2-mannosyltransferase: ALG11.
8) (GlcNAc)2 (Man)5 (PP-Dol)1 => (GlcNAc)2 (Man)6 (PP-Dol)1. Dolichyl phosphate D-mannose + G00006 <=> Dolichyl phosphate + G10595 (R06258, EC 2.4.1.258). Catalysed by alpha-1,3-mannosyltransferase: ALG3 (110091600).
9) (GlcNAc)2 (Man)6 (PP-Dol)1 => (GlcNAc)2 (Man)7 (PP-Dol)1. Dolichyl phosphate D-mannose + G10595 <=> Dolichyl phosphate + G10596 (R06259, EC 2.4.1.259). Catalysed by alpha-1,2-mannosyltransferase: ALG9 (110079382).
10) (GlcNAc)2 (Man)7 (PP-Dol)1 => (GlcNAc)2 (Man)8 (PP-Dol)1. Dolichyl phosphate D-mannose + G10596 <=> Dolichyl phosphate + G10597 (R06260, EC 2.4.1.260). Catalysed by alpha-1,6-mannosyltransferase: ALG12 (110076228).
11) (GlcNAc)2 (Man)8 (PP-Dol)1 => (GlcNAc)2 (Man)9 (PP-Dol)1. Dolichyl phosphate D-mannose + G10597 <=> Dolichyl phosphate + G00007 (R06261, EC 2.4.1.261). Catalysed by alpha-1,2-mannosyltransferase: ALG9.
12) From the substrate of step 1: Dolichyl phosphate => Dolichyl beta-D-glucosyl phosphate. UDP-glucose + Dolichyl phosphate <=> UDP + Dolichyl beta-D-glucosyl phosphate (R01005, EC 2.4.1.117). Catalysed by dolichyl-phosphate beta-glucosyltransferase: ALG5 (110070720).
13) Dolichyl beta-D-glucosyl phosphate + (GlcNAc)2 (Man)9 (PP-Dol)1 => (Glc)1 (GlcNAc)2 (Man)9 (PP-Dol)1. Dolichyl D-glucosyl phosphate + G00007 <=> Dolichyl phosphate + G10598 (R06262, EC 2.4.1.267). Catalysed by alpha-1,3-glucosyltransferase: ALG6 (110086655).
14) (Glc)1 (GlcNAc)2 (Man)9 (PP-Dol)1 => (Glc)2 (GlcNAc)2 (Man)9 (PP-Dol)1. Dolichyl D-glucosyl phosphate + G10598 <=> Dolichyl phosphate + G10599 (R06263, EC 2.4.1.265). Catalysed by alpha-1,3-glucosyltransferase: ALG8 (110088571).
15) (Glc)2 (GlcNAc)2 (Man)9 (PP-Dol)1 => (Glc)3 (GlcNAc)2 (Man)9 (PP-Dol)1. Dolichyl D-glucosyl phosphate + G10599 <=> Dolichyl phosphate + G00008 (R06264, EC 2.4.1.256). Catalysed by alpha-1,2-glucosyltransferase: ALG10 (110080795).

## N-glycan biosynthesis, complex type (module M00075, complete in this genome)
1) (GlcNAc)3 (Man)5 (Asn)1 => (GlcNAc)3 (Man)3 (Asn)1. G00013 + 2 H2O <=> G00014 + 2 alpha-D-Mannose (R05984, EC 3.2.1.114). Catalysed by alpha-mannosidase II: MAN2A1 (110072017), MAN2A2 (110084439).
2) (GlcNAc)3 (Man)3 (Asn)1 => (GlcNAc)4 (Man)3 (Asn)1. UDP-N-acetyl-D-glucosamine + G00014 <=> UDP + G00015 (R05985, EC 2.4.1.143). Catalysed by alpha-1,6-mannosyl-glycoprotein beta-1,2-N-acetylglucosaminyltransferase: MGAT2 (110070669).
3) (GlcNAc)4 (Man)3 (Asn)1 => (GlcNAc)5 (Man)3 (Asn)1. UDP-N-acetyl-D-glucosamine + G00015 <=> UDP + G00019 (R05986, EC 2.4.1.144). Catalysed by beta-1,4-mannosyl-glycoprotein beta-1,4-N-acetylglucosaminyltransferase: MGAT3 (110088077).
4) From the product of step 2: (GlcNAc)4 (Man)3 (Asn)1 => (GlcNAc)5 (Man)3 (Asn)1. UDP-N-acetyl-D-glucosamine + G00015 <=> UDP + G00020 (R05987, EC 2.4.1.145). Catalysed by alpha-1,3-mannosylglycoprotein beta-1,4-N-acetylglucosaminyltransferase A/B: MGAT4B (110073448), MGAT4D (110073646), MGAT4A (110085424).
5) (GlcNAc)5 (Man)3 (Asn)1 => (GlcNAc)6 (Man)3 (Asn)1. UDP-N-acetyl-D-glucosamine + G00020 <=> UDP + G00021 (R05991, EC 2.4.1.155). Catalysed by alpha-1,3(6)-mannosylglycoprotein beta-1,6-N-acetyl-glucosaminyltransferase: MGAT5 (110071860); mannosyl alpha-1,6-glycoprotein beta-1,6-N-acetyl-glucosaminyltransferase, isozyme B: MGAT5B (110085908).
6) (GlcNAc)6 (Man)3 (Asn)1 => (GlcNAc)7 (Man)3 (Asn)1. UDP-N-acetyl-D-glucosamine + G00021 <=> UDP + G00022 (R05992, EC 2.4.1.201). Catalysed by alpha-1,3-mannosylglycoprotein beta-1,4-N-acetylglucosaminyltransferase C: MGAT4C (110070064), 110073381, 110080923.
7) From the product of step 2: (GlcNAc)4 (Man)3 (Asn)1 => Core fucose. GDP-L-fucose + G00015 <=> GDP + Core fucose (R05988, EC 2.4.1.68). Catalysed by glycoprotein 6-alpha-L-fucosyltransferase: FUT8 (110082285).
8) Core fucose => (Gal)2 (GlcNAc)4 (LFuc)1 (Man)3 (Asn)1. 2 UDP-D-galactose + Core fucose <=> 2 UDP + G00017 (R05989, EC 2.4.1.38). Catalysed by beta-1,4-galactosyltransferase 1: B4GALT1 (110087350); beta-1,4-galactosyltransferase 2: B4GALT2 (110073738); beta-1,4-galactosyltransferase 3: 110074017, B4GALT3 (110081027), 110089672.
9) (Gal)2 (GlcNAc)4 (LFuc)1 (Man)3 (Asn)1 => DS 3. 2 CMP-N-acetylneuraminate + G00017 <=> 2 CMP + DS 3 (R05990, EC 2.4.3.1). Catalysed by beta-galactoside alpha-2,6-sialyltransferase (sialyltransferase 1): ST6GAL1 (110088940).

## N-glycan precursor trimming (module M00073, complete in this genome)
1) (Glc)3 (GlcNAc)2 (Man)9 (Asn)1 => (Glc)2 (GlcNAc)2 (Man)9 (Asn)1. H2O + G00009 <=> beta-D-Glucose + G00171 (R05979, EC 3.2.1.106). Catalysed by mannosyl-oligosaccharide glucosidase: MOGS (110079822).
2) (Glc)2 (GlcNAc)2 (Man)9 (Asn)1 => (Glc)1 (GlcNAc)2 (Man)9 (Asn)1. H2O + G00171 <=> D-Glucose + G00010 (R05980, EC 3.2.1.207). Catalysed by mannosyl-oligosaccharide alpha-1,3-glucosidase: GANAB (110080979).
3) (Glc)1 (GlcNAc)2 (Man)9 (Asn)1 => (GlcNAc)2 (Man)9 (Asn)1. H2O + G00010 <=> D-Glucose + G00011 (R05981, EC 3.2.1.207). Catalysed by mannosyl-oligosaccharide alpha-1,3-glucosidase: GANAB.
4) (GlcNAc)2 (Man)9 (Asn)1 => (GlcNAc)2 (Man)8 (Asn)1. H2O + G00011 <=> D-Mannose + G10694 (R06722, EC 3.2.1.209). Catalysed by endoplasmic reticulum Man9GlcNAc2 1,2-alpha-mannosidase: MAN1B1 (110078803).
5) (GlcNAc)2 (Man)8 (Asn)1 => (GlcNAc)2 (Man)5 (Asn)1. G10694 + 3 H2O <=> G00012 + 3 D-Mannose (R12479, EC 3.2.1.113). Catalysed by mannosyl-oligosaccharide alpha-1,2-mannosidase: MAN1A2 (110076944), MAN1A1 (110083601), MAN1C1 (110084141).

## Further reactions
(Glc)3 (GlcNAc)2 (Man)9 (PP-Dol)1 + Protein asparagine => Dolichyl diphosphate + (Glc)3 (GlcNAc)2 (Man)9 (Asn)1. Protein asparagine + G00008 <=> Dolichyl diphosphate + G00009 (R05976, EC 2.4.99.18). Catalysed by dolichyl-diphosphooligosaccharide---protein glycosyltransferase subunit 4: OST4 (110087000); dolichyl-diphosphooligosaccharide---protein glycosyltransferase: STT3A (110070288), STT3B (110082162); dolichyl-diphosphooligosaccharide---protein glycosyltransferase subunit 1 (ribophorin I): RPN1 (110081404); dolichyl-diphosphooligosaccharide---protein glycosyltransferase subunit 2 (ribophorin II): RPN2 (110076776); dolichyl-diphosphooligosaccharide---protein glycosyltransferase subunit DAD1/OST2: DAD1 (110070179); dolichyl-diphosphooligosaccharide---protein glycosyltransferase subunit DDOST/WBP1: DDOST (110073177); dolichyl-diphosphooligosaccharide---protein glycosyltransferase subunit MAGT1/TUSC3: MAGT1 (110074321), TUSC3 (110077000); oligosaccharyltransferase complex subunit OSTC: OSTC (110087287); transmembrane protein 258: TMEM258 (110086186); dolichyl-diphosphooligosaccharide--protein glycosyltransferase subunit KCP2: KRTCAP2 (110081024).
Dolichol => Dolichyl phosphate. CTP + Dolichol <=> CDP + Dolichyl phosphate (R01018, EC 2.7.1.108). Catalysed by dolichol kinase: DOLK (110079686).
GDP-mannose + Dolichyl phosphate => Dolichyl phosphate D-mannose. GDP-mannose + Dolichyl phosphate <=> GDP + Dolichyl phosphate D-mannose (R01009, EC 2.4.1.83). Catalysed by dolichol-phosphate mannosyltransferase: DPM1 (110071808); dolichol phosphate-mannose biosynthesis regulatory protein: DPM2 (110078882); dolichol-phosphate mannosyltransferase subunit 3: DPM3 (110081035).
(GlcNAc)2 (Man)5 (Asn)1 => (GlcNAc)3 (Man)5 (Asn)1. UDP-N-acetyl-D-glucosamine + G00012 <=> UDP + G00013 (R05983, EC 2.4.1.101). Catalysed by alpha-1,3-mannosyl-glycoprotein beta-1,2-N-acetylglucosaminyltransferase: MGAT1 (110091186).
Dolichyl diphosphate => Dolichyl phosphate. Dolichyl diphosphate + H2O <=> Dolichyl phosphate + Orthophosphate (R01004, EC 3.6.1.43). Catalysed by dolichyldiphosphatase: DOLPP1 (110079612).
Polyprenol => Dolichol. Dolichol + NADP+ <=> Polyprenol + NADPH + H+ (R12299, EC 1.3.1.94). Catalysed by 3-oxo-5-alpha-steroid 4-dehydrogenase 3 / polyprenol reductase: SRD5A3 (110078425).
ditrans,polycis-Polyprenal => Dolichal. Dolichal + NADP+ <=> ditrans,polycis-Polyprenal + NADPH + H+ (R13444, EC 1.3.1.94). Catalysed by 3-oxo-5-alpha-steroid 4-dehydrogenase 3 / polyprenol reductase: SRD5A3.

## Interactions and regulation (reference wiring, genes placed by orthology)
MAN1B1 is linked to MAN1A2/MAN1A1/MAN1C1 (relation type not given).
MAN1A2/MAN1A1/MAN1C1 is linked to MGAT1 (relation type not given).

## Other genes on the map
ST6GAL2 (110074124): beta-galactoside alpha-2,6-sialyltransferase 2 [K00779; EC 2.4.3.1]

## Modules complete in this genome
N-glycan precursor biosynthesis (M00055)
N-glycosylation by oligosaccharyltransferase (M00072)
N-glycan precursor trimming (M00073)
N-glycan biosynthesis, complex type (M00075)
